Organism: Rattus norvegicus (translated from human by orthology)
Evidence: text mining, prediction, high-throughput screens or automatic expansion of pathway diagrams; not curated as such by hand

Text-mined or predicted regulation:
- Transcription factors without a cited paper, each regulates transcription of [this gene product]: A0A8I5ZMQ8, E2f4, Esr1, Ets1, Fos, Foxa1, Gata3, Tfap2c [PAZAR, DoRothEA confidence D]; Foxm1 [ARACNe-GTEx, ReMap, DoRothEA confidence C]; Gata2 [ENCODE-proximal, PAZAR, DoRothEA confidence D]; Tp63, Zc3h8 [ReMap, DoRothEA confidence D]

Target: Fam110a
Identifier: A0A0G2JY94